# Photosynthesis > CAM/C4 photosynthesis > NAD-dependent malate dehydrogenase

Organism: Anthoceros agrestis
Source: MapMan bin assignment (PLAZA 5.0)

Genes assigned to this bin (1):
- AagrBONN_evm.TU.Sc2ySwM_368.1423

Identifier: 1.4.2
Parent bin: Photosynthesis > CAM/C4 photosynthesis
